Organism: Sinanaerobacter chloroacetimidivorans. Proteins placed by automatic annotation (unreviewed entries).

Sub-pathway: phenylpyruvate from prephenate
Step 1 of 1: prephenate dehydratase (EC 4.2.1.51); chorismate mutase (EC 5.4.99.5). Genes: KCX82_02575 (A0A8J7VXY5)
  prephenate + H(+) = 3-phenylpyruvate + CO2 + H2O [RHEA:21648]
  chorismate = prephenate [RHEA:13897]

Pathway: L-phenylalanine biosynthesis (amino-acid biosynthesis) in Sinanaerobacter chloroacetimidivorans.
